L-valine biosynthesis in Kytococcus schroeteri

Class: Amino-acid biosynthesis. Proteins placed by automatic annotation (unreviewed entries).

Sub-pathway: L-valine from pyruvate
Step 1 of 4: acetolactate synthase (EC 2.2.1.6). Genes: ilvN (CYJ76_10390, A0A2I1P8H5)
  2 pyruvate + H(+) = (2S)-2-acetolactate + CO2 [RHEA:25249]
Step 4 of 4: branched-chain-amino-acid transaminase (EC 2.6.1.42). Genes: CYJ76_08725 (A0A2I1P9E7)
  L-isoleucine + 2-oxoglutarate = (S)-3-methyl-2-oxopentanoate + L-glutamate [RHEA:24801]
  L-valine + 2-oxoglutarate = 3-methyl-2-oxobutanoate + L-glutamate [RHEA:24813]
  L-leucine + 2-oxoglutarate = 4-methyl-2-oxopentanoate + L-glutamate [RHEA:18321]
